Organism: Rattus norvegicus (translated from human by orthology)
Evidence: text mining, prediction, high-throughput screens or automatic expansion of pathway diagrams; not curated as such by hand

Text-mined or predicted regulation:
1. E2f4 regulates transcription of [this gene product] [PAZAR, DoRothEA confidence D; PMID 21247883]
2. Transcription factors without a cited paper, each regulates transcription of [this gene product]: A0A8I5ZMQ8, Egr1, Ets1, Tfap2c [PAZAR, DoRothEA confidence D]; Zeb1 [ENCODE-proximal]

Target: Xkr8
Identifier: Q5GH55